UMP biosynthesis via de novo pathway in Streptomyces bathyalis

Class: Pyrimidine metabolism. Proteins placed by automatic annotation (unreviewed entries).

Sub-pathway: (S)-dihydroorotate from bicarbonate
Step 1 of 3: carbamoyl-phosphate synthase (glutamine-hydrolyzing) (EC 6.3.5.5); glutaminase (EC 3.5.1.2). Genes: carA (G4Z16_29490, A0A7T1TBE8)
  hydrogencarbonate + L-glutamine + 2 ATP + H2O = carbamoyl phosphate + L-glutamate + 2 ADP + phosphate + 2 H(+) [RHEA:18633]
  L-glutamine + H2O = L-glutamate + NH4(+) [RHEA:15889]
Step 1 of 3: carbamoyl-phosphate synthase (glutamine-hydrolyzing) (EC 6.3.5.5); carbamoyl-phosphate synthase (ammonia) (EC 6.3.4.16). Genes: carB (G4Z16_29495, A0A7T1WT49)
  hydrogencarbonate + L-glutamine + 2 ATP + H2O = carbamoyl phosphate + L-glutamate + 2 ADP + phosphate + 2 H(+) [RHEA:18633]
  hydrogencarbonate + NH4(+) + 2 ATP = carbamoyl phosphate + 2 ADP + phosphate + 2 H(+) [RHEA:18029]
Step 2 of 3: aspartate carbamoyltransferase (EC 2.1.3.2). Genes: pyrB (G4Z16_29475, A0A7T1TBG8)
  carbamoyl phosphate + L-aspartate = N-carbamoyl-L-aspartate + phosphate + H(+) [RHEA:20013]
Step 3 of 3: dihydroorotase (EC 3.5.2.3). Genes: pyrC (G4Z16_29480, A0A7T1TBB7)
  (S)-dihydroorotate + H2O = N-carbamoyl-L-aspartate + H(+) [RHEA:24296]

Sub-pathway: orotate from (S)-dihydroorotate (quinone route)
Step 1 of 1: dihydroorotate dehydrogenase (quinone) (EC 1.3.5.2). Genes: pyrD (G4Z16_29500, A0A7T1WUQ7)
  (S)-dihydroorotate + a quinone = orotate + a quinol [RHEA:30187]

Sub-pathway: UMP from orotate
Step 1 of 2: orotate phosphoribosyltransferase (EC 2.4.2.10). Genes: pyrE (G4Z16_17515, A0A7T1T7P0)
  orotidine 5'-phosphate + diphosphate = orotate + 5-phospho-alpha-D-ribose 1-diphosphate [RHEA:10380]
Step 2 of 2: orotidine-5'-phosphate decarboxylase (EC 4.1.1.23). Genes: pyrF (G4Z16_29505, A0A7T1WUA4)
  orotidine 5'-phosphate + H(+) = UMP + CO2 [RHEA:11596]
